Organism: Mus musculus (translated from human by orthology)
Evidence: text mining, prediction, high-throughput screens or automatic expansion of pathway diagrams; not curated as such by hand

Text-mined or predicted regulation:
- Sgk3 (Serine/threonine-protein kinase Sgk3) acts on [this gene product] [REACH; PMID 31665227]
- Transcription factors without a cited paper, each regulates transcription of [this gene product]: Ctcf, Fos, Foxp1, Gata2, Stat1, Tal1 [PAZAR, DoRothEA confidence D]; Hmbox1 [ReMap, DoRothEA confidence D]
- Phosphorylation at Ser344 by Sgk3 [REACH; PMID 31665227]
- Phosphorylation at Ser346 by Sgk3 [REACH; PMID 31665227]

Target: Wdr44
Identifier: Q6NVE8
Protein name: WD repeat-containing protein 44